AGORA2 Butyricimonas virosa DSM 23226: Glycine, serine, alanine, and threonine metabolism
Organism: Butyricimonas virosa DSM 23226
12 reactions and 18 genes.

- L-Aspartate 4-semialdehyde + Nicotinamide adenine dinucleotide phosphate + hydrogenphosphate <=> 4-Phospho-L-aspartate + proton + Nicotinamide adenine dinucleotide phosphate - reduced in the cytosol. aspartate-semialdehyde dehydrogenase (EC 1.2.1.11), encoded by g.207074.CDS.1111 or g.207074.CDS.1111. MetaNetX MNXR832.
- L-aspartate + ATP <=> 4-Phospho-L-aspartate + ADP in the cytosol. aspartate kinase (EC 2.7.2.4), encoded by (g.207074.CDS.3386 or g.207074.CDS.2551) or g.207074.CDS.1574. MetaNetX MNXR861.
- L-serine + 5,6,7,8-Tetrahydrofolate <=> Glycine + Water + 5,10-Methylenetetrahydrofolate in the cytosol. Glycine Hydroxymethyltransferase, Reversible (EC 2.1.2.1), encoded by g.207074.CDS.2897. Rhea 15484; KEGG R00945; MetaNetX MNXR100142.
- Glycine + proton + Lipoylprotein => S-Aminomethyldihydrolipoylprotein + Carbon dioxide in the cytosol. glycine-cleavage complex (EC 1.4.4.2), encoded by g.207074.CDS.1843. MetaNetX MNXR55549.
- S-Aminomethyldihydrolipoylprotein + 5,6,7,8-Tetrahydrofolate => Dihydrolipolprotein + 5,10-Methylenetetrahydrofolate + Ammonium in the cytosol. glycine cleavage complex (EC 2.1.2.10), encoded by (g.207074.CDS.3137 and g.207074.CDS.3178) or g.207074.CDS.2271. MetaNetX MNXR82977.
- Dihydrolipolprotein + Nicotinamide adenine dinucleotide => proton + Lipoylprotein + Nicotinamide adenine dinucleotide - reduced in the cytosol. glycine-cleavage complex (EC 1.8.1.4), encoded by g.207074.CDS.2733 or (g.207074.CDS.3137 and g.207074.CDS.1843) or (unknown gene and g.207074.CDS.3137 and unknown gene). MetaNetX MNXR2572.
- Acetyl-CoA + Glycine <=> L-2-amino-3-oxobutanoic acid + Coenzyme A in the cytosol. glycine C-acetyltransferase (EC 2.3.1.29), encoded by g.207074.CDS.3062 or g.207074.CDS.2337. MetaNetX MNXR69171.
- L-threonine <=> Acetaldehyde + Glycine in the cytosol. Threonine Aldolase (EC 4.1.2.5), encoded by g.207074.CDS.1110. MetaNetX MNXR5055.
- 3-Phospho-D-glycerate + Nicotinamide adenine dinucleotide <=> 3-phosphonatooxypyruvate(3-) + proton + Nicotinamide adenine dinucleotide - reduced in the cytosol. 3-Phospho-D-glycerateNAD+ 2-oxidoreductase (EC 1.1.1.95), encoded by g.207074.CDS.3018 or g.207074.CDS.2829. MetaNetX MNXR4184.
- 3-phosphonatooxypyruvate(3-) + L-glutamate => 2-Oxoglutarate + O-Phospho-L-serine in the cytosol. Phosphoserine Transaminase (EC 2.6.1.52), encoded by g.207074.CDS.3809. Rhea 14332; KEGG R04173; MetaNetX MNXR103225.
- Water + O-phosphonato-L-homoserine(2-) => hydrogenphosphate + L-threonine in the cytosol. Threonine Synthase (EC 4.2.3.1), encoded by g.207074.CDS.3692. KEGG R01466; MetaNetX MNXR104846.
- Nicotinamide adenine dinucleotide + L-threonine => L-2-amino-3-oxobutanoic acid + proton + Nicotinamide adenine dinucleotide - reduced in the cytosol. L-threonine dehydrogenase (EC 1.1.1.103), encoded by g.207074.CDS.2792 or g.207074.CDS.2792. MetaNetX MNXR69968.

Genes: g.207074.CDS.1111, g.207074.CDS.3386, g.207074.CDS.2551, g.207074.CDS.1574, g.207074.CDS.1843, g.207074.CDS.3137, g.207074.CDS.3178, g.207074.CDS.2271, g.207074.CDS.2733, g.207074.CDS.2897, g.207074.CDS.3062, g.207074.CDS.2337, g.207074.CDS.3018, g.207074.CDS.2829, g.207074.CDS.3809, g.207074.CDS.1110, g.207074.CDS.2792, g.207074.CDS.3692